Pyridoxal 5'-phosphate biosynthesis in Peribacillus asahii

Class: Cofactor biosynthesis. Proteins placed by automatic annotation (unreviewed entries).

Member: pyridoxal 5'-phosphate synthase (glutamine hydrolyzing) (EC 4.3.3.6). Genes: pdxS (D1953_18395, A0A398AXK6)
  aldehydo-D-ribose 5-phosphate + D-glyceraldehyde 3-phosphate + L-glutamine = pyridoxal 5'-phosphate + L-glutamate + phosphate + 3 H2O + H(+) [RHEA:31507]
Member: pyridoxal 5'-phosphate synthase (glutamine hydrolyzing) (EC 4.3.3.6); glutaminase (EC 3.5.1.2). Genes: pdxT (D1953_18400, A0A398B0C9)
  aldehydo-D-ribose 5-phosphate + D-glyceraldehyde 3-phosphate + L-glutamine = pyridoxal 5'-phosphate + L-glutamate + phosphate + 3 H2O + H(+) [RHEA:31507]
  L-glutamine + H2O = L-glutamate + NH4(+) [RHEA:15889]
